Arginine biosynthesis in Halarchaeum sp. CBA1220

Genome GCF_003721175.2 (Euryarchaeota); 10 of 12 orthologous groups present.

- ArgB, N-acetylglutamate kinase (COG0548; EC 2.7.2.8): EFA46_RS05460 (WP_123077252.1, 279 aa)
  N-acetyl-L-glutamate + ATP = N-acetyl-L-glutamyl 5-phosphate + ADP
- ArgC, N-acetyl-gamma-glutamylphosphate reductase (COG0002; EC 1.2.1.38): EFA46_RS04290 (WP_123074472.1, 344 aa)
  N-acetyl-L-glutamate 5-semialdehyde + phosphate + NADP(+) = N-acetyl-L-glutamyl 5-phosphate + NADPH + H(+)
- ArgD, Acetylornithine aminotransferase (COG0160; EC 2.6.1.11): EFA46_RS00255 (WP_123075880.1, 458 aa), EFA46_RS13010 (WP_123078115.1, 456 aa)
  N(2)-acetyl-L-ornithine + 2-oxoglutarate = N-acetyl-L-glutamate 5-semialdehyde + L-glutamate
- ArgD, Acetylornithine aminotransferase (COG4992; EC 2.6.1.11;EC 2.6.1.17): EFA46_RS04285 (WP_123074473.1, 378 aa)
  N(2)-acetyl-L-ornithine + 2-oxoglutarate = N-acetyl-L-glutamate 5-semialdehyde + L-glutamate; N-succinyl-(2S,6S)-2,6-diaminopimelate + 2-oxoglutarate = (S)-2-succinylamino-6-oxoheptanedioate + L-glutamate
- ArgE, Acetylornithine deacetylase (COG0624; EC 3.5.1.16): EFA46_RS04280 (WP_123074474.1, 344 aa), EFA46_RS04860 (WP_123074371.1, 396 aa), EFA46_RS06590 (WP_123074060.1, 361 aa), EFA46_RS13805 (WP_123079254.1, 422 aa), EFA46_RS14065 (WP_123078595.1, 412 aa)
  N(2)-acetyl-L-ornithine + H2O = L-ornithine + acetate
- CarA, Carbamoylphosphate synthase small subunit (COG0505; EC 6.3.5.5): EFA46_RS00830 (WP_123075674.1, 352 aa)
  hydrogencarbonate + L-glutamine + 2 ATP + H2O = carbamoyl phosphate + L-glutamate + 2 ADP + phosphate + 2 H(+)
- CarB, Carbamoylphosphate synthase large subunit (COG0458; EC 6.3.5.5): EFA46_RS00850 (WP_123075666.1, 1082 aa)
  hydrogencarbonate + L-glutamine + 2 ATP + H2O = carbamoyl phosphate + L-glutamate + 2 ADP + phosphate + 2 H(+)
- ArgF, Ornithine carbamoyltransferase (COG0078; EC 2.1.3.3): EFA46_RS04275 (WP_123074475.1, 295 aa)
  carbamoyl phosphate + L-ornithine = L-citrulline + phosphate + H(+)
- ArgG, Argininosuccinate synthase (COG0137; EC 6.3.4.5): EFA46_RS04310 (WP_123074469.1, 411 aa)
  L-citrulline + L-aspartate + ATP = 2-(N(omega)-L-arginino)succinate + AMP + diphosphate + H(+)
- ArgH, Argininosuccinate lyase (COG0165; EC 4.3.2.1): EFA46_RS04305 (WP_123074470.1, 483 aa)
  2-(N(omega)-L-arginino)succinate = fumarate + L-arginine
Not found in this genome: ArgA (COG1246), ArgJ (COG1364)
